A KEGG organism pathway
Organism: Rickettsia amblyommatis Ac37 (Prokaryotes > Bacteria > Alphaproteobacteria > Rickettsia)
Derived from the reference map by orthology, which does not show that the pathway is active here.

[Genes]
- AL573_02040: hypothetical protein [K12340]
- AL573_04230: preprotein translocase subunit SecD [K03072]
- AL573_01265: preprotein translocase subunit SecF [K03074]
- AL573_01380: preprotein translocase subunit SecE [K03073]
- AL573_01185: preprotein translocase subunit SecG [K03075]
- AL573_05890: preprotein translocase subunit SecY [K03076]
- AL573_04235: preprotein translocase subunit YajC [K03210]
- AL573_00880: hypothetical protein [K03217]
- AL573_04320: preprotein translocase subunit SecA [K03070; EC 7.4.2.8]
- AL573_06905: cell division protein FtsY [K03110]
- AL573_01235: preprotein translocase subunit SecB [K03071]
- AL573_01590: signal recognition particle [K03106; EC 3.6.5.4]
- tatA (AL573_06700): preprotein translocase subunit SecA [K03116]
- AL573_06975: preprotein translocase subunit TatC [K03118]
- AL573_01035: type IV secretion system protein VirB3 [K03198]
- AL573_02515: type IV secretion system protein [K03204]
- AL573_02535: hypothetical protein [K03204]
- AL573_01005: hypothetical protein [K03201]
- AL573_01010: hypothetical protein [K03201]
- AL573_01015: hypothetical protein [K03201]
- AL573_01020: hypothetical protein [K03201]
- AL573_01025: hypothetical protein [K03201]
- AL573_02520: hypothetical protein [K03203]
- AL573_02530: hypothetical protein [K03203]
- AL573_02540: hypothetical protein [K03195]
- AL573_06985: transporter [K03199; EC 7.4.2.8]
- AL573_01030: type IV secretion system protein VirB4 [K03199; EC 7.4.2.8]
- AL573_02545: type IV secretion system protein VirB11 [K03196; EC 7.4.2.8]
- AL573_02550: type IV secretion system protein VirD4 [K03205; EC 7.4.2.8]

The pathway described above: Bacterial secretion system - Rickettsia amblyommatis Ac37
KEGG pathway rab03070
Class: Environmental Information Processing > Membrane transport
